MapMan bin: Nutrient uptake > metal homeostasis > iron > regulation > iron uptake regulator (FIT)
Species: Vaccinium macrocarpon
Database: MapMan bin assignment (PLAZA 5.0)
Identifier: 25.4.2.1.5
Parent bin: Nutrient uptake > metal homeostasis > iron > regulation

Genes assigned to this bin (1):
- vmacro03254
